Quorum sensing - Citrobacter koseri
KEGG pathway cko02024
Organism: Citrobacter koseri (Prokaryotes > Bacteria > Enterobacteria > Citrobacter)
Derived from the reference map by orthology, which does not show that the pathway is active here.
Class: Cellular Processes > Cellular community - prokaryotes

Interactions and regulation (reference wiring, genes placed by orthology)
  CKO_04415 [qseC] activates CKO_04414 [qseB], CKO_02467 [kdpE] and CKO_00233 [glrR] by phosphorylation.
  CKO_00233 [glrR] indirectly represses expression of CKO_02817 [fusK] and CKO_02815 [fusR].
  CKO_04414 [qseB] induces expression of CKO_01056 [flhD] and CKO_01057 [flhC].
  CKO_04414 [qseB] represses expression of CKO_02817 [fusK] and CKO_02815 [fusR].
  CKO_00231 [glrK] activates CKO_00233 [glrR] by phosphorylation.
  CKO_04036 [luxS] is linked to R-THMF (relation type not given).
  CKO_02817 [fusK] activates CKO_02815 [fusR] by phosphorylation.
  CKO_00117 [crp]/CKO_04777 [crp] induces expression of CKO_00922 [zur]/CKO_03867 [zur].

Genes
  CKO_04036: hypothetical protein [K07173; EC 4.4.1.21]
  CKO_03663: hypothetical protein [K03666]
  CKO_01340: hypothetical protein [K01657; EC 4.1.3.27]
  CKO_01728: hypothetical protein [K01626; EC 2.5.1.54]
  CKO_02386: hypothetical protein [K01626; EC 2.5.1.54]
  CKO_03921: hypothetical protein [K01626; EC 2.5.1.54]
  CKO_04415: hypothetical protein [K07645; EC 2.7.13.3]
  CKO_04414: hypothetical protein [K07666]
  CKO_00231: hypothetical protein [K07711; EC 2.7.13.3]
  CKO_00233: hypothetical protein [K07715]
  CKO_01056: hypothetical protein [K02403]
  CKO_01057: hypothetical protein [K02402]
  CKO_02467: hypothetical protein [K07667]
  CKO_02817: hypothetical protein [K20263; EC 2.7.13.3]
  CKO_02815: hypothetical protein [K20264]
  CKO_01029: hypothetical protein [K07782]
  CKO_02937: hypothetical protein [K01999]
  CKO_04880: hypothetical protein [K01999]
  CKO_04883: hypothetical protein [K01999]
  CKO_02933: hypothetical protein [K01997]
  CKO_04879: hypothetical protein [K01997]
  CKO_02934: hypothetical protein [K01998]
  CKO_04878: hypothetical protein [K01998]
  CKO_02935: hypothetical protein [K01995]
  CKO_04877: hypothetical protein [K01995]
  CKO_02936: hypothetical protein [K01996]
  CKO_04876: hypothetical protein [K01996]
  CKO_00992: hypothetical protein [K07781]
  CKO_01371: hypothetical protein [K14051; EC 3.1.4.52]
  CKO_00117: hypothetical protein [K10914]
  CKO_04777: hypothetical protein [K10914]
  CKO_00922: hypothetical protein [K09823]
  CKO_03867: hypothetical protein [K09823]
  CKO_01360: hypothetical protein [K01497; EC 3.5.4.25]
  CKO_02747: hypothetical protein [K11752; EC 3.5.4.26, 1.1.1.193]
  CKO_01489: hypothetical protein [K09936]
  CKO_00657: hypothetical protein [K18139]
  CKO_01443: hypothetical protein [K18139]
  CKO_02835: hypothetical protein [K18139]
  CKO_01320: hypothetical protein [K15580]
  CKO_01402: hypothetical protein [K15580]
  CKO_01321: hypothetical protein [K15581]
  CKO_01322: hypothetical protein [K15582]
  CKO_01323: hypothetical protein [K15583]
  CKO_01324: hypothetical protein [K10823]
  CKO_01524: hypothetical protein [K02035]
  CKO_01523: hypothetical protein [K02033]
  CKO_01522: hypothetical protein [K02034]
  CKO_01521: hypothetical protein [K02031]
  CKO_01520: hypothetical protein [K02032]
  CKO_00051: hypothetical protein [K03217]
  CKO_03009: hypothetical protein [K03073]
  CKO_04576: hypothetical protein [K03075]
  CKO_04712: hypothetical protein [K03076]
  CKO_02754: hypothetical protein [K03210]
  CKO_03277: hypothetical protein [K03070; EC 7.4.2.8]
  CKO_04891: hypothetical protein [K03110]
  CKO_05066: hypothetical protein [K03071]
  CKO_03933: hypothetical protein [K03106; EC 3.6.5.4]
